Organism: Bdellovibrio bacteriovorus. Proteins placed by automatic annotation (unreviewed entries).

Member: D-alanine--D-alanine ligase (EC 6.3.2.4). Genes: ddl (AZI86_09345, A0A150WRR1)
  2 D-alanine + ATP = D-alanyl-D-alanine + ADP + phosphate + H(+) [RHEA:11224]
Member: UDP-N-acetylmuramate dehydrogenase (EC 1.3.1.98). Genes: murB (AZI86_03185, A0A150WP31)
  UDP-N-acetyl-alpha-D-muramate + NADP(+) = UDP-N-acetyl-3-O-(1-carboxyvinyl)-alpha-D-glucosamine + NADPH + H(+) [RHEA:12248]
Member: glutamate racemase (EC 5.1.1.3). Genes: murI (AZI86_15040, A0A150WKG4)
  L-glutamate = D-glutamate [RHEA:12813]
Member: UDP-N-acetylmuramoyl-L-alanine--D-glutamate ligase (EC 6.3.2.9). Genes: murD (AZI86_03060, A0A150WNR4), murD (AZI86_06870, A0A150WR30)
  UDP-N-acetyl-alpha-D-muramoyl-L-alanine + D-glutamate + ATP = UDP-N-acetyl-alpha-D-muramoyl-L-alanyl-D-glutamate + ADP + phosphate + H(+) [RHEA:16429]
Member: UDP-N-acetylglucosamine 1-carboxyvinyltransferase (EC 2.5.1.7). Genes: murA (AZI86_06970, A0A150WR36)
  phosphoenolpyruvate + UDP-N-acetyl-alpha-D-glucosamine = UDP-N-acetyl-3-O-(1-carboxyvinyl)-alpha-D-glucosamine + phosphate [RHEA:18681]
Member: UDP-N-acetylmuramate--L-alanine ligase (EC 6.3.2.8). Genes: murC (AZI86_03040, A0A150WP24)
  UDP-N-acetyl-alpha-D-muramate + L-alanine + ATP = UDP-N-acetyl-alpha-D-muramoyl-L-alanine + ADP + phosphate + H(+) [RHEA:23372]
Member: UDP-N-acetylmuramoyl-L-alanyl-D-glutamate--2,6-diaminopimelate ligase (EC 6.3.2.13). Genes: murE (AZI86_03090, A0A150WNX3)
  UDP-N-acetyl-alpha-D-muramoyl-L-alanyl-D-glutamate + meso-2,6-diaminopimelate + ATP = UDP-N-acetyl-alpha-D-muramoyl-L-alanyl-gamma-D-glutamyl-meso-2,6-diaminopimelate + ADP + phosphate + H(+) [RHEA:23676]
Member: peptidoglycan glycosyltransferase (EC 2.4.99.28). Genes: rodA (AZI86_15320, A0A150WHM9), mtgA (AZI86_01505, A0A150WN94), AZI86_03640 (A0A150WPP5), AZI86_05850 (A0A150WQI2), AZI86_08075 (A0A150WRS7)
  [GlcNAc-(1->4)-Mur2Ac(oyl-L-Ala-gamma-D-Glu-L-Lys-D-Ala-D-Ala)](n)-di-trans,octa-cis-undecaprenyl diphosphate + beta-D-GlcNAc-(1->4)-Mur2Ac(oyl-L-Ala-gamma-D-Glu-L-Lys-D-Ala-D-Ala)-di-trans,octa-cis-undecaprenyl diphosphate = [GlcNAc-(1->4)-Mur2Ac(oyl-L-Ala-gamma-D-Glu-L-Lys-D-Ala-D-Ala)](n+1)-di-trans,octa-cis-undecaprenyl diphosphate + di-trans,octa-cis-undecaprenyl diphosphate + H(+) [RHEA:23708]
Member: UDP-N-acetylmuramoyl-tripeptide--D-alanyl-D-alanine ligase (EC 6.3.2.10). Genes: murF (AZI86_03085, A0A150WPE5)
  D-alanyl-D-alanine + UDP-N-acetyl-alpha-D-muramoyl-L-alanyl-gamma-D-glutamyl-meso-2,6-diaminopimelate + ATP = UDP-N-acetyl-alpha-D-muramoyl-L-alanyl-gamma-D-glutamyl-meso-2,6-diaminopimeloyl-D-alanyl-D-alanine + ADP + phosphate + H(+) [RHEA:28374]
Member: phospho-N-acetylmuramoyl-pentapeptide-transferase (EC 2.7.8.13). Genes: mraY (AZI86_03065, A0A150WNI5)
  UDP-N-acetyl-alpha-D-muramoyl-L-alanyl-gamma-D-glutamyl-meso-2,6-diaminopimeloyl-D-alanyl-D-alanine + di-trans,octa-cis-undecaprenyl phosphate = di-trans,octa-cis-undecaprenyl diphospho-N-acetyl-alpha-D-muramoyl-L-alanyl-D-glutamyl-meso-2,6-diaminopimeloyl-D-alanyl-D-alanine + UMP [RHEA:28386]
Member: undecaprenyldiphospho-muramoylpentapeptide beta-N-acetylglucosaminyltransferase (EC 2.4.1.227). Genes: murG (AZI86_03045, A0A150WSR9)
  di-trans,octa-cis-undecaprenyl diphospho-N-acetyl-alpha-D-muramoyl-L-alanyl-D-glutamyl-meso-2,6-diaminopimeloyl-D-alanyl-D-alanine + UDP-N-acetyl-alpha-D-glucosamine = di-trans,octa-cis-undecaprenyl diphospho-[N-acetyl-alpha-D-glucosaminyl-(1->4)]-N-acetyl-alpha-D-muramoyl-L-alanyl-D-glutamyl-meso-2,6-diaminopimeloyl-D-alanyl-D-alanine + UDP + H(+) [RHEA:31227]
Other members. Genes: AZI86_18165 (A0A150WES4), AZI86_17750 (A0A150WF23), murJ (AZI86_15810, A0A150WHQ0), AZI86_13615 (A0A150WJZ2), AZI86_02355 (A0A150WN66), AZI86_05030 (A0A150WQD8), AZI86_09285 (A0A150WRV6), AZI86_06440 (A0A150WST2)

Pathway: peptidoglycan biosynthesis (cell wall biogenesis) in Bdellovibrio bacteriovorus.
